Glutathione metabolism in Letharia lupina

Class: Sulfur metabolism. Proteins placed by automatic annotation (unreviewed entries).

Member: gamma-glutamyltransferase (EC 2.3.2.2); glutathione gamma-glutamate hydrolase (EC 3.4.19.13). Genes: HO133_006902 (A0A8H6F6B0)
  an N-terminal (5-L-glutamyl)-[peptide] + an alpha-amino acid = 5-L-glutamyl amino acid + an N-terminal L-alpha-aminoacyl-[peptide] [RHEA:23904]
  glutathione + H2O = L-cysteinylglycine + L-glutamate [RHEA:28807]
  an S-substituted glutathione + H2O = an S-substituted L-cysteinylglycine + L-glutamate [RHEA:59468]
